Protein modification > targeting peptide maturation > mitochondrion > IMP inner mitochondrial membrane signal peptidase heterodimer
Spirodela polyrhiza, MapMan bin assignment (MapMan store resource 545)

Identifier: 18.11.2.1
Parent bin: Protein modification > targeting peptide maturation > mitochondrion
Child terms with annotated genes: Protein modification > targeting peptide maturation > mitochondrion > IMP inner mitochondrial membrane signal peptidase heterodimer > component IMP1 (1); Protein modification > targeting peptide maturation > mitochondrion > IMP inner mitochondrial membrane signal peptidase heterodimer > component IMP2 (1)

Protein modification > targeting peptide maturation > mitochondrion > IMP inner mitochondrial membrane signal peptidase heterodimer > component IMP1 (1):
- spipo7g0018600

Protein modification > targeting peptide maturation > mitochondrion > IMP inner mitochondrial membrane signal peptidase heterodimer > component IMP2 (1):
spipo7g0001300
